# Protein homeostasis > ubiquitin-proteasome system > ubiquitin-fold protein conjugation > UFM conjugation

Organism: Solanum lycopersicum
Source: MapMan bin assignment (MapMan store resource 539)

Protein homeostasis > ubiquitin-proteasome system > ubiquitin-fold protein conjugation > UFM conjugation > ubiquitin-fold protein (UFM) (2):
- LOC101263096 (ubiquitin-fold modifier 1)
- Solyc08g075780

Protein homeostasis > ubiquitin-proteasome system > ubiquitin-fold protein conjugation > UFM conjugation > UFM-activating E1 protein (1):
LOC101261907

Protein homeostasis > ubiquitin-proteasome system > ubiquitin-fold protein conjugation > UFM conjugation > UFM-conjugation E2 protein (1):
Solyc04g076890

Protein homeostasis > ubiquitin-proteasome system > ubiquitin-fold protein conjugation > UFM conjugation > UFM-ligase E3 protein (1):
LOC101259023

Protein homeostasis > ubiquitin-proteasome system > ubiquitin-fold protein conjugation > UFM conjugation > substrate adaptor protein (DDRGK1) (1):
- LOC104649484 (DDRGK domain-containing protein 1)

Identifier: 19.2.2.6
Parent bin: Protein homeostasis > ubiquitin-proteasome system > ubiquitin-fold protein conjugation
Child terms with annotated genes: Protein homeostasis > ubiquitin-proteasome system > ubiquitin-fold protein conjugation > UFM conjugation > ubiquitin-fold protein (UFM) (2); Protein homeostasis > ubiquitin-proteasome system > ubiquitin-fold protein conjugation > UFM conjugation > UFM-activating E1 protein (1); Protein homeostasis > ubiquitin-proteasome system > ubiquitin-fold protein conjugation > UFM conjugation > UFM-conjugation E2 protein (1); Protein homeostasis > ubiquitin-proteasome system > ubiquitin-fold protein conjugation > UFM conjugation > UFM-ligase E3 protein (1); Protein homeostasis > ubiquitin-proteasome system > ubiquitin-fold protein conjugation > UFM conjugation > substrate adaptor protein (DDRGK1) (1)
